Organism: Oropetium thomaeum
Source: MapMan bin assignment (PLAZA 5.0)

Genes assigned to this bin (1):
- Ot_Chr10_g16848

MapMan bin: Amino acid metabolism > degradation > aromatic amino acid > tyrosine > homogentisate dioxygenase
Identifier: 4.2.8.4.2
Parent bin: Amino acid metabolism > degradation > aromatic amino acid > tyrosine
